Bile secretion - Chlorocebus sabaeus (green monkey)
KEGG pathway csab04976
Organism: Chlorocebus sabaeus (green monkey) (Eukaryotes > Animals > Mammals > Primates)
Derived from the reference map by orthology, which does not show that the pathway is active here.
Class: Organismal Systems > Digestive system

Bile is a vital secretion, essential for digestion and absorption of fats and fat-soluble vitamins in the small intestine. Moreover, bile is an important route of elimination for excess cholesterol and many waste product, bilirubin, drugs and toxic compounds. Bile secretion depends on the function of membrane transport systems in hepatocytes and cholangiocytes and on the structural and functional integrity of the biliary tree. The hepatocytes generate the so-called primary bile in their canaliculi. Cholangiocytes modify the canalicular bile by secretory and reabsorptive processes as bile passes through the bile ducts. The main solutes in bile are bile acids, which stimulate bile secretion osmotically, as well as facilitate the intestinal absorption of dietary lipids by their detergent properties. Bile acids are also important signalling molecules. Through the activation of nuclear receptors, they regulate their own synthesis and transport rates.

Interactions and regulation (reference wiring, genes placed by orthology)
Cholic acid/Chenodeoxycholate/Taurocholate binds NR1H4.
NR1H4 binds RXRA.
NR1H4 induces expression of NR0B2, ABCB11 and ABCC2.
NR0B2 represses expression of CYP7A1, SLCO1A2 group (SLCO1A2, SLCO1B3, SLCO1B7, SLCO1B1) and SLC10A1.
NR1H4 induces expression of ABCB4 and the complex of SLC51A + SLC51B.
SCT activates SCTR.
SCTR activates GNAS/103243499 [GNAS].
GNAS/103243499 [GNAS] activates ADCY1 group (ADCY1, ADCY2, ADCY3, ADCY4, ADCY5, ADCY6, ADCY7, ADCY8, ADCY9).
ADCY1 group activates 3',5'-Cyclic AMP.
3',5'-Cyclic AMP activates PRKACG/PRKACB/PRKACA.
PRKACG/PRKACB/PRKACA activates CFTR.

Genes
EPHX1 (103230002): epoxide hydrolase 1 [K01253; EC 3.3.2.9]
SLCO1A2 (103218732): solute carrier organic anion transporter family member 1A2 [K03460]
SLCO1B3 (103218728): solute carrier organic anion transporter family member 1B3 [K05043]
SLCO1B7 (103218729): solute carrier organic anion transporter family member 1B7 (putative) [K05043]
SLCO1B1 (103218730): solute carrier organic anion transporter family member 1B1 [K05043]
SLC10A1 (103229252): solute carrier family 10 member 1 [K14341]
SLC22A7 (103221468): solute carrier family 22 member 7 [K08204]
SLC22A8 (103233773): solute carrier family 22 member 8 [K08205]
SLC22A1 (103240834): solute carrier family 22 member 1 [K08198]
HMGCR (103223243): 3-hydroxy-3-methylglutaryl-CoA reductase [K00021; EC 1.1.1.34]
SCARB1 (103239351): scavenger receptor class B member 1 [K13885]
LDLR (103234364): low density lipoprotein receptor [K12473]
NCEH1 (103221242): neutral cholesterol ester hydrolase 1 [K14349; EC 3.1.1.-]
CYP7A1 (103236848): cholesterol 7-alpha-monooxygenase [K00489; EC 1.14.14.23]
NR1H4 (103238936): nuclear receptor subfamily 1 group H member 4 [K08537]
RXRA (103239669): retinoid X receptor alpha [K08524]
NR0B2 (103225307): nuclear receptor subfamily 0 group B member 2 [K08563]
103218110: UDP-glucuronosyltransferase 1-6 [K00699; EC 2.4.1.17]
103218113: UDP-glucuronosyltransferase 1-5-like [K00699; EC 2.4.1.17]
103218114: uncharacterized LOC103218114 [K00699; EC 2.4.1.17]
103235708: UDP-glucuronosyltransferase 2B9-like [K00699; EC 2.4.1.17]
103235720: UDP-glucuronosyltransferase 2B30 [K00699; EC 2.4.1.17]
103235724: UDP-glucuronosyltransferase 2A1 [K00699; EC 2.4.1.17]
103235585: UDP-glucuronosyltransferase 2B23 [K00699; EC 2.4.1.17]
103235588: UDP-glucuronosyltransferase 2B18 [K00699; EC 2.4.1.17]
103235590: UDP-glucuronosyltransferase 2B20 [K00699; EC 2.4.1.17]
SULT2A1 (103234953): sulfotransferase family 2A member 1 [K11822; EC 2.8.2.14]
SLC27A5 (103235458): solute carrier family 27 member 5 [K08748; EC 6.2.1.7]
BAAT (103219118): bile acid-CoA:amino acid N-acyltransferase [K00659; EC 2.3.1.65, 3.1.2.27, 3.1.2.2]
CYP3A4 (103246766): cytochrome P450 3A8 [K17689; EC 1.14.13.32, 1.14.14.55, 1.14.14.56, 1.14.14.57, 1.14.14.73, 1.14.14.-]
AQP9 (103245558): aquaporin 9 [K09877]
AQP8 (103230005): aquaporin 8 [K09869]
ABCG5 (103220380): ATP binding cassette subfamily G member 5 [K05683]
ABCG8 (103220381): ATP binding cassette subfamily G member 8 [K05684]
ABCB11 (103217260): ATP binding cassette subfamily [K05664]
ABCC2 (103216374): ATP binding cassette subfamily [K05666]
ABCG2 (103235950): ATP binding cassette subfamily G member 2 (Junior blood group) [K05681]
CA2 (103237071): carbonic anhydrase 2 [K18245; EC 4.2.1.1]
SLC4A2 (103227241): solute carrier family 4 member 2 [K13855]
ABCB1 (103226605): ATP binding cassette subfamily [K05658; EC 7.6.2.2]
ABCB4 (103226609): ATP binding cassette subfamily [K05659; EC 7.6.2.2]
SLC9A1 (103225299): solute carrier family 9 member A1 [K05742]
SLC4A5 (103220036): solute carrier family 4 member 5 [K13857]
ABCC3 (103242931): ATP binding cassette subfamily [K05667]
ABCC4 (103214670): ATP binding cassette subfamily [K05673]
SLC51A (103242009): solute carrier family 51 alpha subunit [K14360]
SLC51B (103245477): solute carrier family 51 beta subunit [K14361]
KCNN2 (103244350): potassium calcium-activated channel subfamily N member 2 [K04943]
ATP1A3 (103234751): ATPase Na+/K+ transporting subunit alpha 3 [K01539; EC 7.2.2.13]
ATP1A4 (103223730): ATPase Na+/K+ transporting subunit alpha 4 [K01539; EC 7.2.2.13]
ATP1A2 (103223733): ATPase Na+/K+ transporting subunit alpha 2 [K01539; EC 7.2.2.13]
ATP1A1 (103224143): ATPase Na+/K+ transporting subunit alpha 1 [K01539; EC 7.2.2.13]
ATP1B2 (103242319): ATPase Na+/K+ transporting subunit beta 2 [K01540]
ATP1B1 (103230624): ATPase Na+/K+ transporting subunit beta 1 [K01540]
ATP1B4 (103247357): ATPase Na+/K+ transporting family member beta 4 [K01540]
ATP1B3 (103241560): ATPase Na+/K+ transporting subunit beta 3 [K01540]
FXYD2 (103248564): FXYD domain containing ion transport regulator 2 [K01538]
SCT (103227987): secretin [K05263]
SCTR (103216926): secretin receptor [K04588]
GNAS (103243509): GNAS complex locus [K04632]
103243499: neuroendocrine secretory protein 55 [K04632]
ADCY1 (103226115): adenylate cyclase 1 [K08041; EC 4.6.1.1]
ADCY2 (103214981): adenylate cyclase 2 [K08042; EC 4.6.1.1]
ADCY3 (103220665): adenylate cyclase 3 [K08043; EC 4.6.1.1]
ADCY4 (103228726): adenylate cyclase 4 [K08044; EC 4.6.1.1]
ADCY5 (103228169): adenylate cyclase 5 [K08045; EC 4.6.1.1]
ADCY6 (103238242): adenylate cyclase 6 [K08046; EC 4.6.1.1]
ADCY7 (103232667): adenylate cyclase 7 [K08047; EC 4.6.1.1]
ADCY8 (103237447): adenylate cyclase 8 [K08048; EC 4.6.1.1]
ADCY9 (103227576): adenylate cyclase 9 [K08049; EC 4.6.1.1]
PRKACG (103219549): protein kinase cAMP-activated catalytic subunit gamma [K04345; EC 2.7.11.11]
PRKACB (103224540): protein kinase cAMP-activated catalytic subunit beta [K04345; EC 2.7.11.11]
PRKACA (103234377): cAMP-dependent protein kinase catalytic subunit alpha-like [K04345; EC 2.7.11.11]
CFTR (103226777): cystic fibrosis transmembrane conductance regulator [K05031; EC 5.6.1.6]
SLC4A4 (103235765): solute carrier family 4 member 4 [K13575]
AQP4 (103222600): aquaporin 4 [K09866]
AQP1 (103226268): aquaporin 1 (Colton blood group) [K09864]
SLC10A2 (103214748): solute carrier family 10 member 2 [K14342]
SLC5A1 (103223203): solute carrier family 5 member 1 [K14158]
SLC9A3 (103214902): solute carrier family 9 member A3 [K12040]
SLC2A1 (103224987): solute carrier family 2 member 1 [K07299]

Compounds on the reference map, across all species
H2O; CO2; Acetyl-CoA; 2-Oxoglutarate; D-Glucose; Glutathione; H+; Choline; Cholesterol; Potassium cation; HCO3-; Spermidine; L-Carnitine; Urate; Bilirubin; Folate; 3',5'-Cyclic AMP; Prostaglandin E2; Prostaglandin F2alpha; Cholic acid; Cl-; Cortisol; Spermine; Serotonin; Salicylate; Phospholipid; 3',5'-Cyclic GMP; Sodium cation; Carbonic acid; Aspirin; Ouabain; Etoposide; Thyroxine; Pravastatin; Glycocholate; Methotrexate; Acetylcholine; Leukotriene B4; Leukotriene C4; 6-Mercaptopurine; Triiodothyronine; Chenodeoxycholate; Cholesterol ester; Estrone 3-sulfate; 1-Methylnicotinamide; beta-D-Glucuronoside; Taurolithocholate sulfate; Dopamine; Lithocholic acid; Deoxycholic acid; Dehydroepiandrosterone sulfate; Taurocholate; Microcystin LR; Taurochenodeoxycholate; Glycochenodeoxycholate; Estradiol-17beta 3-glucuronide; Penicillin G; Thromboxane B2; Quinine; Tetracycline; Rifampicin; Acetaminophen; Aciclovir; Cefazolin; Ceftizoxime; Digoxin; Fexofenadine; Fluvastatin; Indinavir; Lamivudine; Metformin; Valacyclovir; Valproic acid; Vinblastine; Zalcitabine; Zidovudine; Ritonavir; Paclitaxel; Tetraethylammonium; 5-FU; Levofloxacin; Cerivastatin; Estradiol-17beta 3-sulfate; Phalloidin; Ochratoxin A; Topotecan; Docetaxel anhydrous; Glucuronosyletoposide; Adefovir; 1-Methyl-4-phenylpyridinium; Sulfobromophthalein; BQ 123; Cephaloridine; Saquinavir mesylate; Cholecystokinin-8; Morphine-6-glucuronide; Morphine-3-glucuronide

Related pathways
Primary bile acid biosynthesis; Endocytosis; Tight junction; Fat digestion and absorption
